L-isoleucine biosynthesis in Tessaracoccus bendigoensis DSM 12906

Class: Amino-acid biosynthesis. Proteins placed by automatic annotation (unreviewed entries).

Sub-pathway: 2-oxobutanoate from L-threonine
Step 1 of 1: threonine ammonia-lyase (EC 4.3.1.19). Genes: ilvA (SAMN02745244_03368, A0A1M6MIG5)
  L-threonine = 2-oxobutanoate + NH4(+) [RHEA:22108]

Sub-pathway: 2-oxobutanoate from pyruvate
Step 1 of 3: (R)-citramalate synthase (EC 2.3.3.21). Genes: SAMN02745244_00132 (A0A1M6ABA4)
  pyruvate + acetyl-CoA + H2O = (3R)-citramalate + CoA + H(+) [RHEA:19045]

Sub-pathway: L-isoleucine from 2-oxobutanoate
Step 1 of 4: acetolactate synthase (EC 2.2.1.6). Genes: SAMN02745244_00118 (A0A1M6AA33), SAMN02745244_00119 (A0A1M6AA68)
  2 pyruvate + H(+) = (2S)-2-acetolactate + CO2 [RHEA:25249]
Step 2 of 4: ketol-acid reductoisomerase (NADP(+)) (EC 1.1.1.86); ketol-acid reductoisomerase [NAD(P)(+)] (EC 1.1.1.383). Genes: ilvC (SAMN02745244_00120, A0A1M6AAE6)
  (2R)-2,3-dihydroxy-3-methylbutanoate + NADP(+) = (2S)-2-acetolactate + NADPH + H(+) [RHEA:22068]
  (2R,3R)-2,3-dihydroxy-3-methylpentanoate + NADP(+) = (S)-2-ethyl-2-hydroxy-3-oxobutanoate + NADPH + H(+) [RHEA:13493]
Step 3 of 4: dihydroxy-acid dehydratase (EC 4.2.1.9). Genes: ilvD (SAMN02745244_01625, A0A1M6G7I3)
  (2R)-2,3-dihydroxy-3-methylbutanoate = 3-methyl-2-oxobutanoate + H2O [RHEA:24809]
  (2R,3R)-2,3-dihydroxy-3-methylpentanoate = (S)-3-methyl-2-oxopentanoate + H2O [RHEA:27694]
Step 4 of 4: branched-chain-amino-acid transaminase (EC 2.6.1.42). Genes: SAMN02745244_01423 (A0A1M6FEC7)
  L-isoleucine + 2-oxoglutarate = (S)-3-methyl-2-oxopentanoate + L-glutamate [RHEA:24801]
  L-valine + 2-oxoglutarate = 3-methyl-2-oxobutanoate + L-glutamate [RHEA:24813]
  L-leucine + 2-oxoglutarate = 4-methyl-2-oxopentanoate + L-glutamate [RHEA:18321]
Step 4 of 4: branched-chain-amino-acid transaminase (EC 2.6.1.42). Genes: SAMN02745244_03334 (A0A1M6MEN2)
  L-valine + 2-oxoglutarate = 3-methyl-2-oxobutanoate + L-glutamate [RHEA:24813]
  L-isoleucine + 2-oxoglutarate = (S)-3-methyl-2-oxopentanoate + L-glutamate [RHEA:24801]
  L-leucine + 2-oxoglutarate = 4-methyl-2-oxopentanoate + L-glutamate [RHEA:18321]
